L-valine degradation in Podilymbus podiceps

Class: Amino-acid degradation. Proteins placed by automatic annotation (unreviewed entries).

Member: 3-hydroxyisobutyryl-CoA hydrolase (EC 3.1.2.4). Genes: Hibch (PODPOD_R07991, A0A7L0SUN0)
  3-hydroxy-2-methylpropanoyl-CoA + H2O = 3-hydroxy-2-methylpropanoate + CoA + H(+) [RHEA:20888]
